MapMan bin: Cell cycle organisation > DNA replication > preinitiation > origin recognition complex > component ORC1
Species: Triticum aestivum
Database: MapMan bin assignment (PLAZA 5.0)
Identifier: 13.2.1.1.1
Parent bin: Cell cycle organisation > DNA replication > preinitiation > origin recognition complex

Genes assigned to this bin (3):
- LOC123148899 (origin of replication complex subunit 1)
- LOC123158272 (origin of replication complex subunit 1)
- LOC123167478 (origin of replication complex subunit 1)
